Propanoate metabolism in butyrate-producing bacterium SS3/4
Subsystem of Path2Models BMID000000142794, a genome-scale metabolic model of butyrate-producing bacterium SS3/4. It holds 8 reactions and 11 genes.
The model assigns no subsystems; reactions are grouped by the KEGG pathway of their KEGG reaction, so a group may be only a fragment of its pathway. Arrows are two-way because the pipeline did not curate directions.

1. Acetyl-CoA:acetyl-CoA C-acetyltransferase (MNXR341_i), EC 2.3.1.16, 2.3.1.9
   CoA + acetoacetyl-CoA(4-) <-> 2 acetyl-CoA(4-)  (intracellular)
   Genes: CK3_17840 or CK3_18910

2. Acetyl-CoA:carbon-dioxide ligase (ADP-forming) (MNXR358_i), EC 6.4.1.2
   H(+) + malonyl-CoA(5-) + ADP + phosphate <-> acetyl-CoA(4-) + ATP + bicarbonate  (intracellular)
   Genes: CK3_20750 or CK3_20770 or CK3_20780

3. glycerone-phosphate phosphate-lyase (methylglyoxal-forming) (MNXR3520_i), EC 4.2.3.3
   methylglyoxal + phosphate <-> glycerone phosphate  (intracellular)
   Genes: CK3_25420

4. Propane-1,2-diol:NAD+ oxidoreductase (MNXR15004_i), EC 1.1.1.77
   H(+) + NADH(2-) + (S)-lactaldehyde <-> propane-1,2-diol + NAD(+)  (intracellular)
   Genes: CK3_09620

5. 2-Hydroxybutyrate:NAD+ oxidoreductase (MNXR96_i), EC 1.1.1.27
   H(+) + NADH(2-) + 2-oxobutanoate <-> 2-hydroxybutyrate + NAD(+)  (intracellular)
   Genes: CK3_22510

6. ATP:propanoate phosphotransferase (MNXR4375_i), EC 2.7.2.1, 2.7.2.15
   ATP + propionate <-> propanoyl phosphate + ADP  (intracellular)
   Genes: CK3_27360

7. propanoyl-CoA:phosphate propanoyltransferase (MNXR4501_i), EC 2.3.1.8, 2.3.1.n10
   CoA + propanoyl phosphate <-> propionyl-CoA(4-) + phosphate  (intracellular)
   Genes: CK3_27350

8. propanoyl-CoA:formate C-propanoyltransferase (MNXR3938_i), EC 2.3.1.54
   formate + propionyl-CoA(4-) <-> CoA + 2-oxobutanoate  (intracellular)
   Genes: CK3_03040